One subsystem of Minicystis-rosea (paromita98/RECONSTRUCTION-OF-GENOME-SCALE-METABOLIC-MODEL), a genome-scale metabolic model of Minicystis rosea: 4 reactions and 5 genes.

- NADP + Ethanol ⇌ H+ + NADPH + Acetaldehyde in the cytosol. Ethanol:NADP+ oxidoreductase (EC 1.1.1.2), encoded by NZ_CP016211_1_14746167_14745130 or NZ_CP016211_1_1735056_1736078 or NZ_CP016211_1_7099218_7100222 or NZ_CP016211_1_7223406_7222429. KEGG R00746; MetaNetX MNXR95726.
- NADP + Glycerol ⇌ H+ + NADPH + D-Glyceraldehyde in the cytosol. Glycerol:NADP+ oxidoreductase (EC 1.1.1.2), encoded by NZ_CP016211_1_14617709_14618524 or NZ_CP016211_1_14746167_14745130 or NZ_CP016211_1_1735056_1736078 or NZ_CP016211_1_7099218_7100222 or NZ_CP016211_1_7223406_7222429. KEGG R01041; MetaNetX MNXR95711.
- NADP + Tryptophol ⇌ H+ + NADPH + Indoleacetaldehyde in the cytosol. indole-3-ethanol:NADP+ oxidoreductase (EC 1.1.1.2), encoded by NZ_CP016211_1_14746167_14745130 or NZ_CP016211_1_1735056_1736078 or NZ_CP016211_1_7099218_7100222 or NZ_CP016211_1_7223406_7222429. KEGG R02680; MetaNetX MNXR107662.
- NADP + 6-Hydroxyhexanoate ⇌ H+ + NADPH + 6-Oxohexanoate in the cytosol. 6-Hydroxyhexanoate:NADP+ oxidoreductase (EC 1.1.1.2), encoded by NZ_CP016211_1_14746167_14745130 or NZ_CP016211_1_1735056_1736078 or NZ_CP016211_1_7099218_7100222 or NZ_CP016211_1_7223406_7222429. KEGG R05231; MetaNetX MNXR109407.

Subsystem: ethylene glycol biosynthesis (engineered)